Pathway: Aminoacyl-tRNA biosynthesis - Candidatus Vallotia laricis
KEGG pathway vla00970
Organism: Candidatus Vallotia laricis (Prokaryotes > Bacteria > Betaproteobacteria > Vallotiella)
The steps and any description are KEGG's general ones. This genome's genes are matched to them by orthology.
Class: Genetic Information Processing > Translation

[Reactions]
L-Tyrosine => L-Tyrosyl-tRNA(Tyr). ATP + L-Tyrosine + tRNA(Tyr) <=> AMP + Diphosphate + L-Tyrosyl-tRNA(Tyr) (R02918, EC 6.1.1.1). Catalysed by tyrosyl-tRNA synthetase: tyrS (GKR41_00687).
L-Alanine => L-Alanyl-tRNA. ATP + L-Alanine + tRNA(Ala) <=> AMP + Diphosphate + L-Alanyl-tRNA (R03038, EC 6.1.1.7). Catalysed by alanyl-tRNA synthetase: alaS (GKR41_00540).
L-Arginine => L-Arginyl-tRNA(Arg). ATP + L-Arginine + tRNA(Arg) <=> AMP + Diphosphate + L-Arginyl-tRNA(Arg) (R03646, EC 6.1.1.19). Catalysed by arginyl-tRNA synthetase: argS (GKR41_00742).
L-Asparaginyl-tRNA(Asn) => L-Aspartyl-tRNA(Asn). L-Asparaginyl-tRNA(Asn) + L-Glutamate + Orthophosphate + ADP <=> L-Aspartyl-tRNA(Asn) + L-Glutamine + ATP + H2O (R04212, EC 6.3.5.6). Catalysed by aspartyl-tRNA(Asn)/glutamyl-tRNA(Gln) amidotransferase subunit A: gatA (GKR41_00771); aspartyl-tRNA(Asn)/glutamyl-tRNA(Gln) amidotransferase subunit B: gatB (GKR41_00770); aspartyl-tRNA(Asn)/glutamyl-tRNA(Gln) amidotransferase subunit C: gatC (GKR41_00772).
L-Cysteine => L-Cysteinyl-tRNA(Cys). ATP + L-Cysteine + tRNA(Cys) <=> AMP + Diphosphate + L-Cysteinyl-tRNA(Cys) (R03650, EC 6.1.1.16). Catalysed by cysteinyl-tRNA synthetase: cysS (GKR41_00374).
L-Glutamine => Glutaminyl-tRNA. ATP + L-Glutamine + tRNA(Gln) <=> AMP + Diphosphate + Glutaminyl-tRNA (R03652, EC 6.1.1.18). Catalysed by glutaminyl-tRNA synthetase: glnS (GKR41_00541).
Glutaminyl-tRNA => L-Glutamyl-tRNA(Gln). Glutaminyl-tRNA + L-Glutamate + Orthophosphate + ADP <=> L-Glutamyl-tRNA(Gln) + L-Glutamine + ATP + H2O (R03905, EC 6.3.5.7). Catalysed by aspartyl-tRNA(Asn)/glutamyl-tRNA(Gln) amidotransferase subunit A: gatA; aspartyl-tRNA(Asn)/glutamyl-tRNA(Gln) amidotransferase subunit B: gatB; aspartyl-tRNA(Asn)/glutamyl-tRNA(Gln) amidotransferase subunit C: gatC.
Glycine => Glycyl-tRNA(Gly). ATP + Glycine + tRNA(Gly) <=> AMP + Diphosphate + Glycyl-tRNA(Gly) (R03654, EC 6.1.1.14). Catalysed by glycyl-tRNA synthetase alpha chain: glyQ (GKR41_00676); glycyl-tRNA synthetase beta chain: glyS (GKR41_00677).
L-Histidine => L-Histidyl-tRNA(His). ATP + L-Histidine + tRNA(His) <=> AMP + Diphosphate + L-Histidyl-tRNA(His) (R03655, EC 6.1.1.21). Catalysed by histidyl-tRNA synthetase: hisS (GKR41_00484).
L-Isoleucine => L-Isoleucyl-tRNA(Ile). ATP + L-Isoleucine + tRNA(Ile) <=> AMP + Diphosphate + L-Isoleucyl-tRNA(Ile) (R03656, EC 6.1.1.5). Catalysed by isoleucyl-tRNA synthetase: ileS (GKR41_00230).
L-Leucine => L-Leucyl-tRNA. ATP + L-Leucine + tRNA(Leu) <=> AMP + Diphosphate + L-Leucyl-tRNA (R03657, EC 6.1.1.4). Catalysed by leucyl-tRNA synthetase: leuS (GKR41_00179).
L-Lysine => L-Lysyl-tRNA. ATP + L-Lysine + tRNA(Lys) <=> AMP + Diphosphate + L-Lysyl-tRNA (R03658, EC 6.1.1.6). Catalysed by lysyl-tRNA synthetase, class II: lysS (GKR41_00357).
L-Methionine => L-Methionyl-tRNA. ATP + L-Methionine + tRNA(Met) <=> AMP + Diphosphate + L-Methionyl-tRNA (R03659, EC 6.1.1.10). Catalysed by methionyl-tRNA synthetase: metG (GKR41_00252).
L-Methionyl-tRNA + 10-Formyltetrahydrofolate <=> Tetrahydrofolate + N-Formylmethionyl-tRNA (R03940, EC 2.1.2.9). Catalysed by methionyl-tRNA formyltransferase: fmt (GKR41_00781).
L-Phenylalanine => L-Phenylalanyl-tRNA(Phe). ATP + L-Phenylalanine + tRNA(Phe) <=> AMP + Diphosphate + L-Phenylalanyl-tRNA(Phe) (R03660, EC 6.1.1.20). Catalysed by phenylalanyl-tRNA synthetase alpha chain: pheS (GKR41_00510); phenylalanyl-tRNA synthetase beta chain: pheT (GKR41_00509).
L-Proline => L-Prolyl-tRNA(Pro). ATP + L-Proline + tRNA(Pro) <=> AMP + Diphosphate + L-Prolyl-tRNA(Pro) (R03661, EC 6.1.1.15). Catalysed by prolyl-tRNA synthetase: proS (GKR41_00157).
L-Serine => L-Seryl-tRNA(Ser). ATP + L-Serine + tRNA(Ser) <=> AMP + Diphosphate + L-Seryl-tRNA(Ser) (R03662, EC 6.1.1.11). Catalysed by seryl-tRNA synthetase: serS (GKR41_00261).
L-Threonine => L-Threonyl-tRNA(Thr). ATP + L-Threonine + tRNA(Thr) <=> AMP + Diphosphate + L-Threonyl-tRNA(Thr) (R03663, EC 6.1.1.3). Catalysed by threonyl-tRNA synthetase: thrS (GKR41_00514).
L-Tryptophan => L-Tryptophanyl-tRNA(Trp). ATP + L-Tryptophan + tRNA(Trp) <=> AMP + Diphosphate + L-Tryptophanyl-tRNA(Trp) (R03664, EC 6.1.1.2). Catalysed by tryptophanyl-tRNA synthetase: trpS (GKR41_00367).
L-Valine => L-Valyl-tRNA(Val). ATP + L-Valine + tRNA(Val) <=> AMP + Diphosphate + L-Valyl-tRNA(Val) (R03665, EC 6.1.1.9). Catalysed by valyl-tRNA synthetase: valS (GKR41_00537).
L-Aspartate => L-Aspartyl-tRNA(Asp). tRNA(Asp) + L-Aspartate + ATP <=> L-Aspartyl-tRNA(Asp) + Diphosphate + AMP (R05577, EC 6.1.1.12). Catalysed by aspartyl-tRNA synthetase: aspS (GKR41_00698).
L-Glutamate => L-Glutamyl-tRNA(Glu). tRNA(Glu) + L-Glutamate + ATP <=> L-Glutamyl-tRNA(Glu) + Diphosphate + AMP (R05578, EC 6.1.1.17). Catalysed by glutamyl-tRNA synthetase: gltX (GKR41_00501).
L-Serine => L-Seryl-tRNA(Sec). ATP + L-Serine + tRNA(Sec) <=> AMP + Diphosphate + L-Seryl-tRNA(Sec) (R08218, EC 6.1.1.11). Catalysed by seryl-tRNA synthetase: serS.
